# Fatty acid biosynthesis - Haloterrigena alkaliphila
KEGG pathway hakz00061
Organism: Haloterrigena alkaliphila (Prokaryotes > Archaea > Methanobacteriota > Haloterrigena)
The steps and any description are KEGG's general ones. This genome's genes are matched to them by orthology.
Class: Metabolism > Lipid metabolism

[Reactions]
  Acetoacetyl-[acp] <=> (3R)-3-Hydroxybutanoyl-[acyl-carrier protein]. (3R)-3-Hydroxybutanoyl-[acyl-carrier protein] + NADP+ <=> Acetoacetyl-[acp] + NADPH + H+ (R04533, EC 1.1.1.100). Catalysed by 3-oxoacyl-[acyl-carrier protein] reductase: fabG (J0X25_00510), J0X25_02565, J0X25_02725, J0X25_03020, J0X25_04405, J0X25_12055, J0X25_18190.
  3-Oxohexanoyl-[acp] <=> (3R)-3-Hydroxyhexanoyl-[acyl-carrier protein]. (3R)-3-Hydroxyhexanoyl-[acyl-carrier protein] + NADP+ <=> 3-Oxohexanoyl-[acp] + NADPH + H+ (R04953, EC 1.1.1.100). Catalysed by 3-oxoacyl-[acyl-carrier protein] reductase: fabG, J0X25_02565, J0X25_02725, J0X25_03020, J0X25_04405, J0X25_12055, J0X25_18190.
  3-Oxooctanoyl-[acp] <=> (3R)-3-Hydroxyoctanoyl-[acyl-carrier protein]. (3R)-3-Hydroxyoctanoyl-[acyl-carrier protein] + NADP+ <=> 3-Oxooctanoyl-[acp] + NADPH + H+ (R04536, EC 1.1.1.100). Catalysed by 3-oxoacyl-[acyl-carrier protein] reductase: fabG, J0X25_02565, J0X25_02725, J0X25_03020, J0X25_04405, J0X25_12055, J0X25_18190.
  3-Oxodecanoyl-[acp] <=> (3R)-3-Hydroxydecanoyl-[acyl-carrier protein]. (3R)-3-Hydroxydecanoyl-[acyl-carrier protein] + NADP+ <=> 3-Oxodecanoyl-[acp] + NADPH (R04534, EC 1.1.1.100). Catalysed by 3-oxoacyl-[acyl-carrier protein] reductase: fabG, J0X25_02565, J0X25_02725, J0X25_03020, J0X25_04405, J0X25_12055, J0X25_18190.
  3-Oxododecanoyl-[acp] <=> (3R)-3-Hydroxydodecanoyl-[acyl-carrier protein]. (3R)-3-Hydroxydodecanoyl-[acyl-carrier protein] + NADP+ <=> 3-Oxododecanoyl-[acp] + NADPH + H+ (R04964, EC 1.1.1.100). Catalysed by 3-oxoacyl-[acyl-carrier protein] reductase: fabG, J0X25_02565, J0X25_02725, J0X25_03020, J0X25_04405, J0X25_12055, J0X25_18190.
  3-Oxotetradecanoyl-[acp] <=> (3R)-3-Hydroxytetradecanoyl-[acyl-carrier protein]. (3R)-3-Hydroxytetradecanoyl-[acyl-carrier protein] + NADP+ <=> 3-Oxotetradecanoyl-[acp] + NADPH + H+ (R04566, EC 1.1.1.100). Catalysed by 3-oxoacyl-[acyl-carrier protein] reductase: fabG, J0X25_02565, J0X25_02725, J0X25_03020, J0X25_04405, J0X25_12055, J0X25_18190.
  3-Oxohexadecanoyl-[acp] <=> (3R)-3-Hydroxypalmitoyl-[acyl-carrier protein]. (3R)-3-Hydroxypalmitoyl-[acyl-carrier protein] + NADP+ <=> 3-Oxohexadecanoyl-[acp] + NADPH + H+ (R04543, EC 1.1.1.100). Catalysed by 3-oxoacyl-[acyl-carrier protein] reductase: fabG, J0X25_02565, J0X25_02725, J0X25_03020, J0X25_04405, J0X25_12055, J0X25_18190.
  Acetyl-CoA <=> Malonyl-CoA. ATP + Acetyl-CoA + HCO3- <=> ADP + Orthophosphate + Malonyl-CoA (R00742, EC 6.4.1.2). Catalysed by acetyl-CoA/propionyl-CoA/long-chain acyl-CoA carboxylase, biotin carboxylase, biotin carboxyl carrier protein: J0X25_15420.
  Hexadecanoic acid => Palmitoyl-CoA. ATP + Hexadecanoic acid + CoA <=> AMP + Palmitoyl-CoA + Diphosphate (R01280, EC 6.2.1.3). Catalysed by long-chain-fatty-acid---CoA ligase: J0X25_02560, J0X25_02895, J0X25_08420, J0X25_09910, J0X25_11895, J0X25_14855, J0X25_17040, J0X25_18195, J0X25_18230, J0X25_18630, J0X25_19155.
  3-Oxoacyl-[acyl-carrier protein] <=> (3R)-3-Hydroxyacyl-[acyl-carrier protein]. (3R)-3-Hydroxyacyl-[acyl-carrier protein] + NADP+ <=> 3-Oxoacyl-[acyl-carrier protein] + NADPH + H+ (R02767, EC 1.1.1.100). Catalysed by 3-oxoacyl-[acyl-carrier protein] reductase: fabG, J0X25_02565, J0X25_02725, J0X25_03020, J0X25_04405, J0X25_12055, J0X25_18190.
  3-Oxostearoyl-[acp] <=> (3R)-3-Hydroxyoctadecanoyl-[acyl-carrier protein]. 3-Oxostearoyl-[acp] + NADPH + H+ <=> (3R)-3-Hydroxyoctadecanoyl-[acyl-carrier protein] + NADP+ (R07763, EC 1.1.1.100). Catalysed by 3-oxoacyl-[acyl-carrier protein] reductase: fabG, J0X25_02565, J0X25_02725, J0X25_03020, J0X25_04405, J0X25_12055, J0X25_18190.
  Long-chain fatty acid => Long-chain acyl-CoA. ATP + Long-chain fatty acid + CoA <=> AMP + Diphosphate + Long-chain acyl-CoA (R00390, EC 6.2.1.3). Catalysed by long-chain-fatty-acid---CoA ligase: J0X25_02560, J0X25_02895, J0X25_08420, J0X25_09910, J0X25_11895, J0X25_14855, J0X25_17040, J0X25_18195, J0X25_18230, J0X25_18630, J0X25_19155.

[Modules complete in this genome]
  beta-Oxidation, acyl-CoA synthesis (M00086)
